S-adenosyl-L-methionine biosynthesis in Kribbella rubisoli

Class: Amino-acid biosynthesis. Proteins placed by automatic annotation (unreviewed entries).

Sub-pathway: S-adenosyl-L-methionine from L-methionine
Step 1 of 1: methionine adenosyltransferase (EC 2.5.1.6). Genes: metK (EV645_7725, A0A4Q7VY45)
  L-methionine + ATP + H2O = S-adenosyl-L-methionine + phosphate + diphosphate [RHEA:21080]
